L-arginine biosynthesis in Acidomonas methanolica NBRC 104435

Class: Amino-acid biosynthesis. Proteins placed by automatic annotation (unreviewed entries).

Sub-pathway: N(2)-acetyl-L-ornithine from L-glutamate
Step 1 of 4: amino-acid N-acetyltransferase (EC 2.3.1.1); glutamate N-acetyltransferase (EC 2.3.1.35). Genes: argJ (Amme_112_017, A0A023D7Y8)
  L-glutamate + acetyl-CoA = N-acetyl-L-glutamate + CoA + H(+) [RHEA:24292]
  N(2)-acetyl-L-ornithine + L-glutamate = N-acetyl-L-glutamate + L-ornithine [RHEA:15349]
Step 2 of 4: acetylglutamate kinase (EC 2.7.2.8). Genes: argB (Amme_002_020, A0A023D0B3)
  N-acetyl-L-glutamate + ATP = N-acetyl-L-glutamyl 5-phosphate + ADP [RHEA:14629]
Step 3 of 4: N-acetyl-gamma-glutamyl-phosphate reductase (EC 1.2.1.38). Genes: argC (Amme_065_010, A0A023D620)
  N-acetyl-L-glutamate 5-semialdehyde + phosphate + NADP(+) = N-acetyl-L-glutamyl 5-phosphate + NADPH + H(+) [RHEA:21588]
Step 4 of 4: acetylornithine transaminase (EC 2.6.1.11). Genes: argD (Amme_035_017, A0A023D3H2)
  N(2)-acetyl-L-ornithine + 2-oxoglutarate = N-acetyl-L-glutamate 5-semialdehyde + L-glutamate [RHEA:18049]

Sub-pathway: carbamoyl phosphate from bicarbonate
Step 1 of 1: carbamoyl-phosphate synthase (glutamine-hydrolyzing) (EC 6.3.5.5). Genes: carA (Amme_038_154, A0A023D542)
  hydrogencarbonate + L-glutamine + 2 ATP + H2O = carbamoyl phosphate + L-glutamate + 2 ADP + phosphate + 2 H(+) [RHEA:18633]
  L-glutamine + H2O = L-glutamate + NH4(+) [RHEA:15889]
Step 1 of 1: carbamoyl-phosphate synthase (glutamine-hydrolyzing) (EC 6.3.5.5); carbamoyl-phosphate synthase (ammonia) (EC 6.3.4.16). Genes: carB (Amme_038_155, A0A023D522)
  hydrogencarbonate + L-glutamine + 2 ATP + H2O = carbamoyl phosphate + L-glutamate + 2 ADP + phosphate + 2 H(+) [RHEA:18633]
  hydrogencarbonate + NH4(+) + 2 ATP = carbamoyl phosphate + 2 ADP + phosphate + 2 H(+) [RHEA:18029]

Sub-pathway: L-arginine from L-ornithine and carbamoyl phosphate
Step 2 of 3: argininosuccinate synthase (EC 6.3.4.5). Genes: argG (Amme_038_130, A0A023D4Z5)
  L-citrulline + L-aspartate + ATP = 2-(N(omega)-L-arginino)succinate + AMP + diphosphate + H(+) [RHEA:10932]
Step 3 of 3: argininosuccinate lyase (EC 4.3.2.1). Genes: argH (Amme_041_032, A0A023D4A5)
  2-(N(omega)-L-arginino)succinate = fumarate + L-arginine [RHEA:24020]
